methylerythritol phosphate pathway I

Organism: Oryza meridionalis
Source: OmeridionalisCyc enzyme list, placed on PMN pathways by enzyme name (computationally predicted pathway/genome database)

Reaction steps:
1. H+ + pyruvate + D-glyceraldehyde 3-phosphate => 1-deoxy-D-xylulose 5-phosphate + CO2 (EC 2.2.1.7; DXS-RXN)
   enzyme: 1-deoxy-D-xylulose-5-phosphate synthase, encoded by OMERI06G03100, OMERI07G03880, OMERI07G21720
2. 1-deoxy-D-xylulose 5-phosphate + NADPH + H+ => 2-C-methyl-D-erythritol 4-phosphate + NADP+ (EC 1.1.1.267; DXPREDISOM-RXN)
   enzyme: 1-deoxy-D-xylulose 5-phosphate reductoisomerase, encoded by OMERI07G03880
3. H+ + 2-C-methyl-D-erythritol 4-phosphate + CTP => 4-(cytidine 5'-diphospho)-2-C-methyl-D-erythritol + diphosphate (EC 2.7.7.60; 2.7.7.60-RXN)
   enzyme: 2-C-methyl-D-erythritol 4-phosphate cytidylyltransferase, encoded by OMERI01G36730
4. 4-(cytidine 5'-diphospho)-2-C-methyl-D-erythritol + ATP => H+ + 2-phospho-4-(cytidine 5'-diphospho)-2-C-methyl-D-erythritol + ADP (EC 2.7.1.148; 2.7.1.148-RXN)
   enzyme: 4-(cytidine 5'-diphospho)-2-C-methyl-D-erythritol kinase, encoded by OMERI06G21620, OMERI01G30980
5. 2-phospho-4-(cytidine 5'-diphospho)-2-C-methyl-D-erythritol => 2-C-methyl-D-erythritol-2,4-cyclodiphosphate + CMP (EC 4.6.1.12; RXN0-302)
   enzyme: 2-C-methyl-D-erythritol 2,4-cyclodiphosphate synthase, encoded by OMERI02G27100
6. 2-C-methyl-D-erythritol-2,4-cyclodiphosphate + a reduced flavodoxin => (E)-4-hydroxy-3-methylbut-2-en-1-yl diphosphate + an oxidized flavodoxin + H2O + H+ (EC 1.17.7.3; RXN-15878)
   no enzyme is linked to this step in the database
7. (E)-4-hydroxy-3-methylbut-2-en-1-yl diphosphate + 2 reduced ferredoxin [iron-sulfur] cluster + 2 H+ => 3-methylbut-3-en-1-yl diphosphate + 2 oxidized ferredoxin [iron-sulfur] cluster + H2O (EC 1.17.7.4; ISPH2-RXN)
   enzyme: isopentenyl-diphosphate:NAD(P)+ oxidoreductase, encoded by OMERI03G29680
8. 3-methylbut-3-en-1-yl diphosphate <=> prenyl diphosphate (EC 5.3.3.2; IPPISOM-RXN)
   enzyme: isopentenyl-diphosphate Delta-isomerase, encoded by OMERI07G14680, OMERI05G14310
9. (E)-4-hydroxy-3-methylbut-2-en-1-yl diphosphate + 2 reduced ferredoxin [iron-sulfur] cluster + 2 H+ => prenyl diphosphate + 2 oxidized ferredoxin [iron-sulfur] cluster + H2O (EC 1.17.7.4; RXN0-884)
   enzyme: dimethylallyl-diphosphate:NAD(P)+ oxidoreductase, encoded by OMERI03G29680
   follows step 6

Genes (10): OMERI06G03100, OMERI07G03880, OMERI07G21720, OMERI01G36730, OMERI06G21620, OMERI01G30980, OMERI02G27100, OMERI03G29680, OMERI07G14680, OMERI05G14310

Identifier: NONMEVIPP-PWY
Synonyms: nonmevalonate isopentenyl diphosphate biosynthesis; methylerythritol phosphate degradation; MEP degradation; deoxyxylulose phosphate pathway; DOXP pathway; Rohmer pathway; isopentenyl diphosphate biosynthesis -- mevalonate-independent; nonmevalonate isoprenoid pathway; MEP pathway
Pathway class: Methylerythritol Phosphate Pathways
Part of: superpathway of geranylgeranyl diphosphate biosynthesis II (via MEP)
Linked pathways: 3-methylbut-3-en-1-yl diphosphate -> geranyl diphosphate biosynthesis -> Polyprenyl Biosynthesis; prenyl diphosphate -> geranyl diphosphate biosynthesis; D-glyceraldehyde 3-phosphate -> Glycolysis; pyruvate -> Glycolysis
Evidence in the reference record: experimental

Summary (from the reference record of this pathway):
General Information: The biosynthesis of isopentenyl diphosphate (IPP) occurs via two distinct routes: the mevalonate pathway I (MVA pathway) and the methylerythritol phosphate pathway I (MEP pathway, this pathway). In the former, IPP is synthesized from the condensation of three acetyl-CoA molecules; in contrast, in the MEP pathway IPP is synthesized via the condensation of pyruvate and D-glyceraldehyde 3-phosphate. For many years, the MVA pathway was considered to be the sole source of IPP in all living organisms, however, several inconsistencies led to the discovery of the MEP pathway in bacteria and plants. In plants the MVA pathway is located in the cytosol whilst the MEP pathway is found in plastids. In addition to the plastids of plants, the MEP pathway is present in many bacteria. However, it is not present in mammals.
